Chorismate biosynthesis in Corynebacterium choanae

Class: Metabolic intermediate biosynthesis. Proteins placed by automatic annotation (unreviewed entries).

Sub-pathway: chorismate from D-erythrose 4-phosphate and phosphoenolpyruvate
Step 1 of 7: 3-deoxy-7-phosphoheptulonate synthase (EC 2.5.1.54). Genes: aroG (CCHOA_07865, A0A3G6J779)
  D-erythrose 4-phosphate + phosphoenolpyruvate + H2O = 7-phospho-2-dehydro-3-deoxy-D-arabino-heptonate + phosphate [RHEA:14717]
Step 2 of 7: 3-dehydroquinate synthase (EC 4.2.3.4). Genes: aroB (CCHOA_06360, A0A3G6J6D8)
  7-phospho-2-dehydro-3-deoxy-D-arabino-heptonate = 3-dehydroquinate + phosphate [RHEA:21968]
Step 3 of 7: 3-dehydroquinate dehydratase (EC 4.2.1.10). Genes: aroQ (CCHOA_06355, A0A3G6JAZ2)
  3-dehydroquinate = 3-dehydroshikimate + H2O [RHEA:21096]
Step 4 of 7: shikimate dehydrogenase (NADP(+)) (EC 1.1.1.25). Genes: aroE (CCHOA_06385, A0A3G6J6T7)
  shikimate + NADP(+) = 3-dehydroshikimate + NADPH + H(+) [RHEA:17737]
Step 5 of 7: shikimate kinase (EC 2.7.1.71). Genes: aroK (CCHOA_06365, A0A3G6J773)
  shikimate + ATP = 3-phosphoshikimate + ADP + H(+) [RHEA:13121]
Step 6 of 7: 3-phosphoshikimate 1-carboxyvinyltransferase (EC 2.5.1.19). Genes: aroA (CCHOA_02535, A0A3G6JAD9)
  3-phosphoshikimate + phosphoenolpyruvate = 5-O-(1-carboxyvinyl)-3-phosphoshikimate + phosphate [RHEA:21256]
Step 7 of 7: chorismate synthase (EC 4.2.3.5). Genes: aroC (CCHOA_06375, A0A3G6JBZ2)
  5-O-(1-carboxyvinyl)-3-phosphoshikimate = chorismate + phosphate [RHEA:21020]
